Coenzyme metabolism > tetrapyrrol biosynthesis > protoporphyrin IX formation > coproporphyrinogen III oxidase activities
Dioscorea dumetorum, MapMan bin assignment (PLAZA 5.0)

Identifier: 7.12.4.2
Parent bin: Coenzyme metabolism > tetrapyrrol biosynthesis > protoporphyrin IX formation
Child terms with annotated genes: Coenzyme metabolism > tetrapyrrol biosynthesis > protoporphyrin IX formation > coproporphyrinogen III oxidase activities > oxygen-dependent coproporphyrinogen III oxidase (HemF) (2); Coenzyme metabolism > tetrapyrrol biosynthesis > protoporphyrin IX formation > coproporphyrinogen III oxidase activities > oxygen-independent coproporphyrinogen III oxidase (HemN) (1)

Coenzyme metabolism > tetrapyrrol biosynthesis > protoporphyrin IX formation > coproporphyrinogen III oxidase activities > oxygen-dependent coproporphyrinogen III oxidase (HemF) (2):
DDU009G0083 DDU256G0214

Coenzyme metabolism > tetrapyrrol biosynthesis > protoporphyrin IX formation > coproporphyrinogen III oxidase activities > oxygen-independent coproporphyrinogen III oxidase (HemN) (1):
DDU739G0285
